Cell cycle > interphase > DNA replication > preinitiation > MCM replicative DNA helicase complex
Galdieria sulphuraria, MapMan bin assignment (Mercator4 X4, Ensembl Plants 39)

Identifier: 13.2.2.1.2
Parent bin: Cell cycle > interphase > DNA replication > preinitiation
Child terms with annotated genes: Cell cycle > interphase > DNA replication > preinitiation > MCM replicative DNA helicase complex > MCM2 component (1); Cell cycle > interphase > DNA replication > preinitiation > MCM replicative DNA helicase complex > MCM3 component (1); Cell cycle > interphase > DNA replication > preinitiation > MCM replicative DNA helicase complex > MCM4 component (1); Cell cycle > interphase > DNA replication > preinitiation > MCM replicative DNA helicase complex > MCM5 component (1); Cell cycle > interphase > DNA replication > preinitiation > MCM replicative DNA helicase complex > MCM6 component (1); Cell cycle > interphase > DNA replication > preinitiation > MCM replicative DNA helicase complex > MCM7 component (1)

Cell cycle > interphase > DNA replication > preinitiation > MCM replicative DNA helicase complex > MCM2 component (1):
- Gasu_04090 (minichromosome maintenance family (MCM))

Cell cycle > interphase > DNA replication > preinitiation > MCM replicative DNA helicase complex > MCM3 component (1):
- Gasu_20470 (minichromosome maintenance family (MCM))

Cell cycle > interphase > DNA replication > preinitiation > MCM replicative DNA helicase complex > MCM4 component (1):
Gasu_07680

Cell cycle > interphase > DNA replication > preinitiation > MCM replicative DNA helicase complex > MCM5 component (1):
Gasu_58830

Cell cycle > interphase > DNA replication > preinitiation > MCM replicative DNA helicase complex > MCM6 component (1):
Gasu_13500

Cell cycle > interphase > DNA replication > preinitiation > MCM replicative DNA helicase complex > MCM7 component (1):
- Gasu_02880 (minichromosome maintenance family (MCM))
